One subsystem of Gut microbiome atlas model msp_0472, a genome-scale metabolic model of unclassified Clostridiales Family XIII. Incertae Sedis (metagenomic species pangenome msp_0472): 20 reactions.
The model file names no subsystems; reactions are grouped by the subsystem or pathway that their identifiers have in BiGG, VMH, KEGG or MetaCyc, so a group may be only a fragment of its pathway.

- D-Serine -> NH3 + Pyruvate in the cytosol. D-serine ammonia-lyase (EC 4.3.1.18), no gene assigned.
- Pyruvate + L-Serine <-> L-Alanine + Hydroxypyruvate in the cytosol. L-Serine:pyruvate aminotransferase (EC 2.6.1.51), no gene assigned.
- Glyoxalate + L-Serine <-> Glycine + Hydroxypyruvate in the cytosol. L-Serine:glyoxylate aminotransferase (EC 2.6.1.45), no gene assigned.
- 2-Oxoglutarate + Glycine <-> L-Glutamate + Glyoxalate in the cytosol. Glycine:2-oxoglutarate aminotransferase (EC 2.6.1.4), no gene assigned.
- 2-Oxoglutarate + phosphoserine <-> L-Glutamate + 3-Phosphonooxypyruvate in the cytosol. 3-Phosphoserine:2-oxoglutarate aminotransferase (EC 2.6.1.52), no gene assigned.
- L-Glutamate + L-Aspartate4-semialdehyde <-> 2-Oxoglutarate + L-2,4-Diaminobutyrate in the cytosol. L-2,4-diaminobutyrate:2-oxoglutarate 4-aminotransferase (EC 2.6.1.76), no gene assigned.
- H+ + L-2,4-Diaminobutyrate -> CO2 + 1,3-Propanediamine in the cytosol. L-2,4-diaminobutanoate carboxy-lyase (EC 4.1.1.86), no gene assigned.
- NADH + H+ + 3-Phosphonooxypyruvate -> NAD + 3-Phosphoglycerate in the cytosol. 3-Phospho-D-glycerate:NAD+ 2-oxidoreductase (EC 1.1.1.95), no gene assigned.
- Glycine + Acetaldehyde -> L-Threonine in the cytosol. L-Threonine acetaldehyde-lyase (EC 4.1.2.5), no gene assigned.
- L-Threonine -> NH3 + 2-Oxobutyrate in the cytosol. L-threonine ammonia-lyase (EC 4.3.1.19), no gene assigned.
- H2O + Cystathionine <-> NH3 + L-Cysteine + 2-Oxobutyrate in the cytosol. L-Cystathionine Lysteine-lyase (deaminating) (EC 4.4.1.1), no gene assigned.
- H2O + Glycine + 5-10-Methylenetetrahydrofolate <-> L-Serine + Tetrahydrofolate in the cytosol. 5,10-Methylenetetrahydrofolate:glycine hydroxymethyltransferase (EC 2.1.2.1), no gene assigned.
- L-Serine -> NH3 + Pyruvate in the cytosol. L-serine ammonia-lyase (EC 4.2.1.13, 4.3.1.15, 4.3.1.17, 4.3.1.19), no gene assigned.
- L-Serine + Indoleglycerol phosphate -> H2O + L-Tryptophan + Glyceraldehyde3-phosphate in the cytosol. L-Serine hydro-lyase (adding indoleglycerol-phosphate) (EC 4.2.1.20), no gene assigned.
- ATP + L-Aspartate + H+ <-> ADP + 4-Phospho-L-aspartate in the cytosol. ATP:L-aspartate 4-phosphotransferase (EC 2.7.2.4), no gene assigned.
- NADP + Phosphate + L-Aspartate4-semialdehyde <-> NADPH + 4-Phospho-L-aspartate in the cytosol. L-Aspartate-4-semialdehyde:NADP+ oxidoreductase (phosphorylating) (EC 1.2.1.11), no gene assigned.
- H2O + phosphoserine -> Phosphate + L-Serine + H+ in the cytosol. L-O-Phosphoserine phosphohydrolase (EC 3.1.3.3), no gene assigned.
- ATP + L-Homoserine -> ADP + O-Phospho-L-homoserine in the cytosol. ATP:L-homoserine O-phosphotransferase (EC 2.7.1.39), no gene assigned.
- H2O + O-Phospho-L-homoserine -> Phosphate + H+ + L-Threonine in the cytosol. O-Phospho-L-homoserine phospho-lyase (adding water) (EC 4.2.3.1, 4.2.99.2), no gene assigned.
- L-Allothreonine -> Glycine + Acetaldehyde in the cytosol. L-Allothreonine acetaldehyde-lyase (EC 4.1.2.5), no gene assigned.

Subsystem: Glycine, serine and threonine metabolism